RNA processing > pre-mRNA splicing > spliceosome-associated non-snRNP factor activities > SMU splicing factor complex > component SMU2
Setaria viridis, MapMan bin assignment (PLAZA 5.0)

Identifier: 16.2.6.10.2
Parent bin: RNA processing > pre-mRNA splicing > spliceosome-associated non-snRNP factor activities > SMU splicing factor complex

Genes assigned to this bin (2):
- LOC117833410 (suppressor of mec-8 and unc-52 protein homolog 2)
- LOC117864045 (suppressor of mec-8 and unc-52 protein homolog 2)
